Arginine biosynthesis - Jeotgalibaca dankookensis
KEGG pathway jda00220
Organism: Jeotgalibaca dankookensis (Prokaryotes > Bacteria > Bacilli > Jeotgalibaca)
Projected from a reference pathway through KEGG orthologs, so not all of it need apply to this organism.
Class: Metabolism > Amino acid metabolism

[Reactions]
- L-Glutamine => Carbamoyl phosphate. 2 ATP + L-Glutamine + HCO3- + H2O <=> 2 ADP + Orthophosphate + L-Glutamate + Carbamoyl phosphate (R00575, EC 6.3.5.5). Catalysed by carbamoyl-phosphate synthase large subunit: lysX (BW727_100232).
- Carbamoyl phosphate => L-Citrulline. Carbamoyl phosphate + L-Ornithine <=> Orthophosphate + L-Citrulline (R01398, EC 2.1.3.3). Catalysed by ornithine carbamoyltransferase: arcB_2 (BW727_100872).
- Ammonia <=> Carbamoyl phosphate. ATP + Ammonia + HCO3- <=> ADP + Carbamoyl phosphate + H2O (R00150, EC 2.7.2.2). Catalysed by carbamate kinase: arcC1 (BW727_101519).
- L-Glutamate <=> Ammonia. L-Glutamate + NADP+ + H2O <=> 2-Oxoglutarate + Ammonia + NADPH + H+ (R00248, EC 1.4.1.4). Catalysed by glutamate dehydrogenase (NADP+): gdh (BW727_100506).
- L-Arginine <=> L-Citrulline. L-Arginine + H2O <=> L-Citrulline + Ammonia (R00552, EC 3.5.3.6). Catalysed by arginine deiminase: arcA (BW727_100873).
- L-Glutamine => Ammonia. L-Glutamine + H2O <=> L-Glutamate + Ammonia (R00256, EC 6.3.5.5). Catalysed by carbamoyl-phosphate synthase large subunit: lysX.
